Organism: Actinidia chinensis
Source: MapMan bin assignment (PLAZA 5.0)

Genes assigned to this bin (1):
- Actinidia00006

MapMan bin: Lipid metabolism > lipid degradation > fatty acid degradation > core beta-oxidation > multifunctional enzyme (MFP)
Identifier: 5.7.3.2.2
Parent bin: Lipid metabolism > lipid degradation > fatty acid degradation > core beta-oxidation
